A KEGG organism pathway
Organism: Streptomyces longhuiensis (Prokaryotes > Bacteria > Actinomycetota > Streptomyces)
The steps and any description are KEGG's general ones. This genome's genes are matched to them by orthology.

Reaction sequence 1 (genes listed for only part of it):
1. D-Glucose 1-phosphate => dTDP-glucose. dTTP + D-Glucose 1-phosphate <=> Diphosphate + dTDP-glucose (R02328, EC 2.7.7.24). Catalysed by glucose-1-phosphate thymidylyltransferase: LGI35_31660.
2. dTDP-glucose => dTDP-4-oxo-6-deoxy-D-glucose. dTDP-glucose <=> dTDP-4-oxo-6-deoxy-D-glucose + H2O (R06513, EC 4.2.1.46). Catalysed by dTDP-glucose 4,6-dehydratase: rfbB (LGI35_31690).
3. dTDP-4-oxo-6-deoxy-D-glucose <=> dTDP-4-dehydro-beta-L-rhamnose (R06514, EC 5.1.3.13). Catalysed by dTDP-4-dehydrorhamnose 3,5-epimerase: LGI35_03070.
4. dTDP-4-dehydro-beta-L-rhamnose => dTDP-L-rhamnose. Reaction R02777. No gene is listed for this step.

Further reactions:
- D-Glucose 1-phosphate <=> D-Glucose 6-phosphate (R08639, EC 5.4.2.2). Catalysed by phosphoglucomutase: pgm (LGI35_39195).
- D-Glucose 6-phosphate <=> 1D-myo-Inositol 3-phosphate (R07324, EC 5.5.1.4). Catalysed by myo-inositol-1-phosphate synthase: LGI35_23145, LGI35_34840.
- 1D-myo-Inositol 3-phosphate => myo-Inositol. 1D-myo-Inositol 3-phosphate + H2O <=> myo-Inositol + Orthophosphate (R01187, EC 3.1.3.25). Catalysed by myo-inositol-1(or 4)-monophosphatase: LGI35_06140, LGI35_32255.
- myo-Inositol => 2,4,6/3,5-Pentahydroxycyclohexanone. myo-Inositol + NAD+ <=> 2,4,6/3,5-Pentahydroxycyclohexanone + NADH + H+ (R01183, EC 1.1.1.18). Catalysed by myo-inositol 2-dehydrogenase / D-chiro-inositol 1-dehydrogenase: LGI35_34110.
- D-Glucose => D-Glucose 6-phosphate. ATP + D-Glucose <=> ADP + D-Glucose 6-phosphate (R00299, EC 2.7.1.2). Catalysed by glucokinase: LGI35_08605, LGI35_14560, LGI35_21485, LGI35_34140, LGI35_39085.

Name of this pathway: Streptomycin biosynthesis - Streptomyces longhuiensis
KEGG pathway slon00521
Class: Metabolism > Biosynthesis of other secondary metabolites

Streptomycin is an aminocyclitol-aminoglycoside antibiotic produced by Streptomyces griseus. Streptomycin consists of aminocyclitol (streptidine), 6-deoxyhexose (streptose), and N-methyl-L-glucosamine moieties, which are formed by independent biosynthetic pathways. All of the moieties are derived from D-glucose. The streptidine moiety is synthesized via myo-inositol, which is then oxidized at C-1 and transaminated to give scyllo-inosamine. After phosphorylation, the compound is transamidinated by arginine. The same procedure is repeated at the C-3 position. The streptose moiety is made from D-glucose via a dTDP-glucose pathway. The exact biosynthetic route for the N-methyl-L-glucosamine moiety is unknown, though the biosynthetic gene cluster have been proposed.
